# Bacterial chemotaxis - Richelia sinica
KEGG pathway rsin02030
Organism: Richelia sinica (Prokaryotes > Bacteria > Cyanobacteriota > Richelia)
Derived from the reference map by orthology, which does not show that the pathway is active here.
Only part of this genome's gene assignments is listed here.
Class: Cellular Processes > Cell motility

## Genes
  B6N60_04495: MCP methyltransferase, CheR-type with PAS/PAC sensor [K00575, K13924; EC 2.1.1.80, 2.1.1.80, 3.1.1.61]
  B6N60_01607: CheW protein [K03408]
  B6N60_01185: hypothetical protein [K13924; EC 2.1.1.80, 3.1.1.61]
  B6N60_05223: signal transduction histidine kinase with CheB and CheR activity [K13924; EC 2.1.1.80, 3.1.1.61]
